A KEGG organism pathway
Organism: Euwallacea fornicatus (polyphagous shot-hole borer) (Eukaryotes > Animals > Insects > Coleoptera)
Derived from the reference map by orthology, which does not show that the pathway is active here.
Only part of this genome's gene assignments is listed here.

## Genes
  136349156: elongation factor 1-alpha-like [K03231]
  Nmd3 (136345525): 60S ribosomal export protein NMD3 [K07562]
  Ran (136343136): GTP-binding nuclear protein Ran [K07936]
  Mgtor (136346211): nucleoprotein TPR [K09291]
  lwr (136345416): ubiquitin-conjugating enzyme E2 I [K10577]
  Sumo (136341291): (RefSeq) small ubiquitin-related modifier 2 [K12160]
  Nup358 (136339541): E3 SUMO-protein ligase RanBP2 [K12172; EC 2.3.2.-]
  Hel25E (136350913): ATP-dependent RNA helicase UAP56/SUB2 [K12812; EC 5.6.2.7]
  tsu (136341608): RNA-binding protein 8A [K12876]
  mago (136346966): protein mago nashi [K12877]
  Hpr1 (136346562): THO complex subunit 1 [K12878]
  tho2 (136340681): THO complex subunit 2 [K12879]
  tex (136348377): THO complex subunit 3 [K12880]
  Ref1 (136349576): THO complex subunit 4 [K12881]
  Cbp80 (136345366): nuclear cap-binding protein subunit 1 [K12882]
  Cbp20 (136344269): nuclear cap-binding protein subunit 2 [K12883]
  136339790: ATP-dependent RNA helicase [K13025; EC 5.6.2.7]
  Pnn (136340097): pinin [K13114]
  Snup (136346071): snurportin-1 [K13151]
  thoc5 (136340306): THO complex subunit 5 [K13174]
  thoc6 (136340831): THO complex subunit 6 [K13175]
  thoc7 (136350437): THO complex subunit 7 [K13176]
  Sec13 (136342859): protein transport protein SEC13 [K14004]
  Nxt1 (136347709): NTF2-related export protein 1/2 [K14285]
  Ranbp21 (136343189): exportin-5 [K14289]
  emb (136346404): exportin-1 [K14290]
  Phax (136341426): phosphorylated adapter RNA export protein [K14291]
  Fs(2)Ket (136340956): importin subunit beta-1 [K14293]
  Pym (136339873): partner of Y14 and mago [K14294]
  Nup50 (136338774): nuclear pore complex protein Nup50 [K14295]
  Nup153 (136339457): nuclear pore complex protein Nup153 [K14296]
  Nup98-96 (136345180): nuclear pore complex protein Nup98-Nup96 [K14297]
  Rae1 (136342246): mRNA export factor [K14298]
  Nup44A (136341589): nucleoporin SEH1 [K14299]
  Nup133 (136350736): nuclear pore complex protein Nup133 [K14300]
  Nup107 (136339120): nuclear pore complex protein Nup107 [K14301]
  Nup37 (136344279): nuclear pore complex protein Nup37 [K14302]
  Nup160 (136350943): nuclear pore complex protein Nup160 [K14303]
  Nup75 (136347229): nuclear pore complex protein Nup85 [K14304]
  Nup43 (136340472): nuclear pore complex protein Nup43 [K14305]
  Nup62 (136345454): nuclear pore complex protein Nup62 [K14306]
  Nup58 (136343004): nucleoporin p58/p45 [K14307]
  Nup54 (136339123): nuclear pore complex protein Nup54 [K14308]
  Nup93-1 (136347648): nuclear pore complex protein Nup93 [K14309]
  Nup205 (136347032): nuclear pore complex protein Nup205 [K14310]
  Nup188 (136348553): nuclear pore complex protein Nup188 [K14311]
  Nup154 (136340805): nuclear pore complex protein Nup155 [K14312]
  Nup35 (136348771): nuclear pore complex protein Nup53 [K14313]
  Gp210 (136340729): nuclear pore complex protein Nup210 [K14314]
  136342861: nucleoporin NDC1 [K14315]
  Nup214 (136341760): nuclear pore complex protein Nup214 [K14317]
  mbo (136347510): nuclear pore complex protein Nup88 [K14318]
  RanGAP (136339247): Ran GTPase-activating protein 1 [K14319]
  136340961: aladin [K14320]
  136345419: nucleoporin-like protein 2 [K14321]
  136347315: protein CASC3 [K14323]
  Bin1 (136343029): histone deacetylase complex subunit SAP18 [K14324]
  RnpS1 (136350982): RNA-binding protein with serine-rich domain 1 [K14325]
  Upf1 (136343700): regulator of nonsense transcripts 1 [K14326; EC 5.6.2.5, 5.6.2.3]
  Upf2 (136346261): regulator of nonsense transcripts 2 [K14327]
  136349104: regulator of nonsense transcripts 3 [K14328]
  Kap-alpha1 (136340549): importin subunit alpha-6/7 [K15042]
  136347274: importin subunit alpha-1/8 [K15043]
  136347926: transportin-3 [K15436]
  Cse1 (136340473): exportin-2 (importin alpha re-exporter) [K18423]
  Ranbp16 (136343934): exportin-7 [K18460]
  Dbp80 (136341938): ATP-dependent RNA helicase DDX19/DBP5 [K18655; EC 5.6.2.7]
  Gle1 (136342584): nucleoporin GLE1 [K18723]
  Tnpo (136350360): transportin-1 [K18752]
  136349446: importin-4 [K20221]
  Karybeta3 (136338959): importin-5 [K20222]
  msk (136339421): importin-7 [K20223]
  Kr-h2 (136340689): transmembrane protein 33 [K20724]
  Kap-alpha3 (136350216): importin subunit alpha-4/3 [K23583]
  Elys (136350844): protein ELYS [K25129]
  Impbeta11 (136346942): importin-11 [K25201]
  136344154: exportin-4 [K25203]
  ebo (136340397): exportin-6 [K25204]

The pathway described above: Nucleocytoplasmic transport - Euwallacea fornicatus (polyphagous shot-hole borer)
KEGG pathway efor03013
Class: Genetic Information Processing > Translation
